Nicotinate and nicotinamide metabolism in unclassified Oscillospiraceae (metagenomic species pangenome msp_0822)
Subsystem of Gut microbiome atlas model msp_0822, a genome-scale metabolic model of unclassified Oscillospiraceae (metagenomic species pangenome msp_0822). It holds 9 reactions.
The model file names no subsystems; reactions are grouped by the subsystem or pathway that their identifiers have in BiGG, VMH, KEGG or MetaCyc, so a group may be only a fragment of its pathway.

1. ATP:NAD+ 2'-phosphotransferase (rxn00077), EC 2.7.1.23
   ATP + NAD → NADP + ADP  (cytosol)

2. ATP:nicotinamide-nucleotide adenylyltransferase (rxn00105), EC 2.7.7.1, 2.7.7.18
   ATP + Nicotinamide ribonucleotide ⇌ NAD + PPi  (cytosol)

3. nicotinate:NADP+ 6-oxidoreductase (hydroxylating) (rxn01261), EC 1.17.1.5
   NADPH + H+ + 6-Hydroxynicotinate → H2O + NADP + Niacin  (cytosol)

4. Nicotinate D-ribonucleotide:pyrophosphate phosphoribosyltransferase (rxn01265), EC 2.4.2.11
   PPi + Nicotinate ribonucleotide ⇌ H+ + PRPP + Niacin  (cytosol)

5. Nicotinate D-ribonucleoside:orthophosphate ribosyltransferase (rxn01647), EC 2.4.2.1
   Phosphate + Nicotinate D-ribonucleoside ⇌ Niacin + Ribose 1-phosphate  (cytosol)

6. N-Ribosylnicotinamide:orthophosphate ribosyltransferase (rxn01646), EC 2.4.2.1
   Phosphate + N-Ribosylnicotinamide ⇌ Nicotinamide + Ribose 1-phosphate  (cytosol)

7. Nicotinamide-D-ribonucleotide amidohydrolase (rxn01669), EC 3.5.1.42
   H2O + Nicotinamide ribonucleotide → NH3 + Nicotinate ribonucleotide  (cytosol)

8. ATP:nicotinamide-nucleotide adenylyltransferase (rxn02155), EC 2.7.7.1, 2.7.7.18
   ATP + Nicotinate ribonucleotide ⇌ PPi + Deamido-NAD  (cytosol)

9. Deamino-NAD+:ammonia ligase (AMP-forming) (rxn00138), EC 6.3.1.5
   ATP + NH3 + Deamido-NAD → NAD + PPi + AMP  (cytosol)